DUMP biosynthesis in Phreatobacter aquaticus

Class: Pyrimidine metabolism. Proteins placed by automatic annotation (unreviewed entries).

Sub-pathway: dUMP from dCTP (dUTP route)
Step 2 of 2: dUTP diphosphatase (EC 3.6.1.23). Genes: dut (E8L99_08030, A0A4D7QFP4)
  dUTP + H2O = dUMP + diphosphate + H(+) [RHEA:10248]
